MapMan bin: Nutrient uptake > metal homeostasis > iron > chelation-based strategy uptake > phytosiderophore biosynthesis
Species: Saccharum spontaneum
Database: MapMan bin assignment (PLAZA 5.0)
Identifier: 25.4.2.2.1
Parent bin: Nutrient uptake > metal homeostasis > iron > chelation-based strategy uptake
Child terms with annotated genes: Nutrient uptake > metal homeostasis > iron > chelation-based strategy uptake > phytosiderophore biosynthesis > nicotianamine synthase (7); Nutrient uptake > metal homeostasis > iron > chelation-based strategy uptake > phytosiderophore biosynthesis > nicotianamine amino transferase (3); Nutrient uptake > metal homeostasis > iron > chelation-based strategy uptake > phytosiderophore biosynthesis > deoxymugineic acid synthase (1); Nutrient uptake > metal homeostasis > iron > chelation-based strategy uptake > phytosiderophore biosynthesis > mugineic acid 3-dioxygenase (12)

Nutrient uptake > metal homeostasis > iron > chelation-based strategy uptake > phytosiderophore biosynthesis > nicotianamine synthase (7):
Sspon.01G0008240-1A Sspon.02G0000610-2D Sspon.01G0024440-1P Sspon.01G0024440-1A Sspon.01G0024440-3D Sspon.01G0008240-2D Sspon.01G0024440-2B

Nutrient uptake > metal homeostasis > iron > chelation-based strategy uptake > phytosiderophore biosynthesis > nicotianamine amino transferase (3):
- Sspon.02G0042320-2P
- Sspon.02G0042320-3P
- Sspon.02G0042320-4P

Nutrient uptake > metal homeostasis > iron > chelation-based strategy uptake > phytosiderophore biosynthesis > deoxymugineic acid synthase (1):
- Sspon.01G0051310-1C

Nutrient uptake > metal homeostasis > iron > chelation-based strategy uptake > phytosiderophore biosynthesis > mugineic acid 3-dioxygenase (12):
Sspon.04G0019940-1A, Sspon.02G0043200-1B, Sspon.02G0060000-1D, Sspon.02G0023820-2C, Sspon.02G0054840-1C, Sspon.02G0043200-3D, Sspon.02G0054850-1P, Sspon.02G0054850-2D, Sspon.02G0054840-2D, Sspon.04G0019940-2D, Sspon.02G0043200-2C, Sspon.02G0043200-1T
